Proteoglycans in cancer - Lemur catta (Ring-tailed lemur)
KEGG pathway lcat05205
Organism: Lemur catta (Ring-tailed lemur) (Eukaryotes > Animals > Mammals > Primates)
The steps and any description are KEGG's general ones. This genome's genes are matched to them by orthology.
Class: Human Diseases > Cancer: overview

Many proteoglycans (PGs) in the tumor microenvironment have been shown to be key macromolecules that contribute to biology of various types of cancer including proliferation, adhesion, angiogenesis and metastasis, affecting tumor progress. The four main types of proteoglycans include hyaluronan (HA), which does not occur as a PG but in free form, heparan sulfate proteoglycans (HSPGs), chondroitin sulfate proteoglycans (CSPGs), dematan sulfate proteoglycans (DSPG) and keratan sulfate proteoglycans (KSPGs). Among these proteoglycans such as HA, acting with CD44, promotes tumor cell growth and migration, whereas other proteoglycans such as syndecans (-1~-4), glypican (-1, -3) and perlecan may interact with growth factors, cytokines, morphogens and enzymes through HS chains, also leading to tumor growth and invasion. In contrast, some of the small leucine-rich proteolgycans, such as decorin and lumican, can function as tumor repressors, and modulate the signaling pathways by the interaction of their core proteins and multiple receptors.

[Interactions and regulation (reference wiring, genes placed by orthology)]
  HPSE changes state to SDC1.
  SDC1 indirectly activates MAPK1/MAPK3 by phosphorylation.
  MAPK1/MAPK3 indirectly induces expression of MMP9, PLAU and PLAUR.
  MMP9 inhibits SDC1.
  ERBB2 activates GRB2.
  ERBB2 binds CD44.
  CD44 activates VAV3/VAV1/VAV2.
  CD44 binds Hyaluronic acid.
  VAV3/VAV1/VAV2 activates RAC1.
  GRB2 indirectly activates HRAS group (HRAS, KRAS, NRAS, RRAS, RRAS2, MRAS).
  HRAS group activates BRAF/RAF1/ARAF.
  BRAF/RAF1/ARAF activates MAP2K1/MAP2K2 by phosphorylation.
  MAP2K1/MAP2K2 activates MAPK1/MAPK3 by phosphorylation.
  SRC activates HCLS1/CTTN by phosphorylation.
  COL1A1/COL1A2 activates ITGA2/ITGB1.
  VTN activates ITGAV/ITGB3.
  VTN binds Heparan sulfate.
  Heparan sulfate binds ITGA2/ITGB1.
  SDC1 activates ITGAV/ITGB3.
  CD44 binds CDC42 and IQGAP1.
  IQGAP1 activates MAPK1/MAPK3.
  MAPK1/MAPK3 phosphorylates ELK1 and ESR1.
  ESR1 induces expression of CCND1.
  ELK1 induces expression of CCND1.
  CDC42 activates PAK1.
  PAK1 binds FLNA and TIAM1.
  TIAM1 activates RAC1.
  RAC1 acts indirectly on PAK1.
  The complex of CDC42 + IQGAP1 binds ACTB/ACTG1.
  FN1 binds Heparan sulfate.
  FN1 activates ITGAV/ITGB5.
  Binding domain for HGF in heparin/heparan sulfate binds HGF.
  HGF activates MET.
  MET activates GAB1 and GRB2.
  BRAF/RAF1/ARAF indirectly activates MAPK1/MAPK3 by phosphorylation.
  GAB1 activates PIK3CB group (PIK3CB, PIK3CA, PIK3CD, PIK3R2, PIK3R1, 123634187 [PIK3R1_2_3]).
  PIK3CB group indirectly activates AKT2/AKT3/AKT1 by phosphorylation.
  CD44 activates TIAM1, ARHGEF1 and ARHGEF12.
  ARHGEF12 activates RHOA/123643616 [RHOA].
  RHOA/123643616 [RHOA] activates PLCE1.
  PLCE1 acts indirectly on ITPR1/ITPR2/ITPR3.
  ITPR1/ITPR2/ITPR3 indirectly activates CAMK2D group (CAMK2D, CAMK2A, CAMK2B, CAMK2G).
  CAMK2D group phosphorylates FLNA.
  ARHGEF1 binds RHOA/123643616 [RHOA].
  RHOA/123643616 [RHOA] binds ROCK1/ROCK2.
  ROCK1/ROCK2 acts indirectly on ANK1/ANK2/ANK3.
  ROCK1/ROCK2 activates GAB1, SLC9A1 and PPP1CC group (PPP1CC, PPP1CB, PPP1CA, PPP1R12A, PPP1R12B, PPP1R12C) by phosphorylation.
  ANK1/ANK2/ANK3 binds TIAM1.
  FN1 activates ITGA5/ITGB1 and SDC2.
  SDC2 activates EZR, RDX and MSN.
  EZR activates ACTB/ACTG1.
  MSN activates ACTB/ACTG1.
  RDX activates ACTB/ACTG1.
  SDC1 activates WNT1.
  WNT1 activates FZD2 group (FZD2, FZD3, FZD4, FZD8, FZD5, FZD6, FZD7, FZD1, FZD10, FZD9).
  FZD2 group indirectly activates CTNNB1.
  CD44 binds ANK1/ANK2/ANK3.
  ANK1/ANK2/ANK3 activates ITPR1/ITPR2/ITPR3.
  CD44 binds NANOG and TWIST2/TWIST1.
  NANOG binds the complex of DDX5 + DROSHA and STAT3.
  FN1 binds Binding domain for FGF2 in heparin/heparan sulfate.
  FN1 activates SDC4.
  Binding domain for FGF2 in heparin/heparan sulfate binds FGF2.
  FGF2 activates FGFR1.
  FGFR1 activates FRS2 and PLCG1/PLCG2.
  PLCG1/PLCG2 indirectly activates PRKCA/PRKCB/PRKCG.
  FRS2 indirectly activates the complex of GRB2 + PTPN11.
  The complex of GRB2 + PTPN11 activates SOS1/SOS2.
  SOS1/SOS2 activates HRAS group.
  HRAS group indirectly activates MAPK1/MAPK3 by phosphorylation.
  ITGA5/ITGB1 activates SRC.
  SRC activates PTK2.
  SDC4 activates PRKCA, NUDT16L1, PXN and PTK2.
  The complex of EGFR + CAV1/CAV2/CAV3 acts indirectly on CD63.
  Binding domain for FGF2 in heparin/heparan sulfate binds HBEGF.
  FGFR1 indirectly activates MAPK1/MAPK3 by phosphorylation.
  HBEGF activates EGFR.
  EGFR indirectly activates MAPK1/MAPK3 by phosphorylation.
  GPC1 activates HBEGF and FGF2.
  DCN binds IGF1, EGFR, the complex of TLR2 + TLR4, ERBB2/ERBB3/ERBB4 and MET.
  DCN inhibits TGFB1.
  IGF1 binds IGF1R.
  IGF1R activates PIK3CB group by phosphorylation.
  PIK3CB group indirectly activates PDPK1.
  AKT2/AKT3/AKT1 indirectly activates MTOR.
  MTOR activates RPS6KB1/RPS6KB2 by phosphorylation.
  RPS6KB1/RPS6KB2 activates the complex of EIF4B + RPS6/123621504 [RP-S6e]/123637699 [RP-S6e].
  PDPK1 indirectly activates RPS6KB1/RPS6KB2.
  EGFR indirectly activates CASP3 and MAPK1/MAPK3.
  MAPK1/MAPK3 indirectly induces expression of CDKN1A.
  ERBB2/ERBB3/ERBB4 indirectly inhibits CTNNB1, MYC and HIF1A.
  MYC induces expression of TFAP4.
  TFAP4 inhibits CDKN1A.
  CTNNB1 induces expression of VEGFA.
  HIF1A induces expression of VEGFA.
  The complex of TLR2 + TLR4 indirectly induces expression of PDCD4, TNF and IL12B.
  MET binds CBL.
  CBL indirectly inhibits MYC, CTNNB1 and HIF1A.
  CBL indirectly induces expression of TIMP3 and THBS1.
  THBS1 inhibits MMP2 and MMP9.
  MMP2 inhibits VEGFA.
  VEGFA inhibits KDR.
  MMP9 inhibits VEGFA.
  TIMP3 inhibits MMP2 and MMP9.
  Heparan sulfate binds WNT1 group (WNT1, WNT2B, WNT2, WNT3, WNT3A, WNT4, WNT5A, WNT5B, WNT6, WNT7A, WNT7B, WNT8A, WNT8B, WNT9B, WNT9A, WNT10B, WNT10A, WNT11, WNT16).
  WNT1 group activates FZD2 group.
  GPC3 activates IGF2 and WNT1 group.
  IGF2 activates IGF1R.
  IGF1R indirectly activates MAPK1/MAPK3 by phosphorylation.
  SHH/IHH binds Heparan sulfate.
  SHH/IHH activates GPC3.
  SHH/IHH dissociates from PTCH1.
  PTCH1 binds SMO.
  LUM activates FASLG.
  LUM inhibits MDM2/123627975 [MDM2] and TGFB2.
  FASLG activates FAS.
  TGFB2 indirectly activates SMAD2 by phosphorylation.
  MDM2/123627975 [MDM2] inhibits TP53.
  HSPG2 activates ITGA2/ITGB1 and VEGFA.
  HSPG2 changes state to HSPG2.
  ITGA2/ITGB1 activates PTPN6 and PRKACB/PRKACA.
  PTPN6 inhibits KDR by dephosphorylation.
  PRKACB/PRKACA activates PTK2 by phosphorylation.
  PTK2 activates MAPK14 group (MAPK14, MAPK13, MAPK12, MAPK11).
  MAPK14 group activates HSPB2 by phosphorylation.
  VEGFA activates KDR.
  Heparan sulfate binds VEGFA.

[Genes]
  WNT2B (123635043): protein Wnt-2b isoform X1 [K00182]
  WNT2 (123647773): protein Wnt-2 [K00182]
  WNT3 (123620561): proto-oncogene Wnt-3 [K00312]
  WNT3A (123648839): protein Wnt-3a [K00312]
  WNT4 (123635867): protein Wnt-4 isoform X1 [K00408]
  WNT5A (123623346): protein Wnt-5a isoform X1 [K00444]
  WNT5B (123640194): protein Wnt-5b isoform X1 [K00444]
  WNT6 (123643997): protein Wnt-6 [K00445]
  WNT7A (123638759): protein Wnt-7a [K00572]
  WNT7B (123639216): protein Wnt-7b [K00572]
  WNT8A (123637811): protein Wnt-8a [K00714]
  WNT8B (123650129): protein Wnt-8b [K00714]
  PIK3CB (123629856): phosphatidylinositol 4,5-bisphosphate 3-kinase catalytic subunit beta isoform isoform X1 [K00922; EC 2.7.1.153]
  PIK3CA (123630278): phosphatidylinositol 4,5-bisphosphate 3-kinase catalytic subunit alpha isoform [K00922; EC 2.7.1.153]
  PIK3CD (123634506): phosphatidylinositol 4,5-bisphosphate 3-kinase catalytic subunit delta isoform [K00922; EC 2.7.1.153]
  WNT9B (123621197): protein Wnt-9b [K01064]
  WNT9A (123648838): protein Wnt-9a [K01064]
  PLCG1 (123622735): 1-phosphatidylinositol 4,5-bisphosphate phosphodiesterase gamma-1 isoform X1 [K01116; EC 3.1.4.11]
  PLAU (123650284): urokinase-type plasminogen activator [K01348; EC 3.4.21.73]
  WNT10B (123640435): protein Wnt-10b [K01357]
  WNT10A (123643996): protein Wnt-10a [K01357]
  123623512: procathepsin L-like [K01365; EC 3.4.22.15]
  CTSL (123645783): procathepsin L [K01365; EC 3.4.22.15]
  123646236: procathepsin L [K01365; EC 3.4.22.15]
  WNT11 (123642322): protein Wnt-11 [K01384]
  MMP2 (123625360): 72 kDa type IV collagenase [K01398; EC 3.4.24.24]
  MMP9 (123622569): matrix metalloproteinase-9 [K01403; EC 3.4.24.35]
  WNT16 (123647095): protein Wnt-16 [K01558]
  CTNNB1 (123623521): catenin beta-1 [K02105]
  CASP3 (123638644): caspase-3 isoform X1 [K02187; EC 3.4.22.56]
  FZD2 (123621033): frizzled-2 [K02235]
  FZD3 (123626527): frizzled-3 isoform X1 [K02329]
  FZD4 (123642245): frizzled-4 isoform X1 [K02354]
  FZD8 (123626431): frizzled-8 [K02375]
  FZD5 (123644069): frizzled-5 [K02375]
  FZD6 (123645228): frizzled-6 isoform X1 [K02376]
  FZD7 (123643881): frizzled-7 [K02432]
  FZD1 (123647303): frizzled-1 [K02432]
  123634187: phosphatidylinositol 3-kinase regulatory subunit gamma [K02649]
  PIK3R2 (123639706): phosphatidylinositol 3-kinase regulatory subunit beta [K02649]
  PIK3R1 (123648578): phosphatidylinositol 3-kinase regulatory subunit alpha isoform X1 [K02649]
  PRKCA (123621118): protein kinase C alpha type isoform X1 [K02677; EC 2.7.11.13]
  HRAS (123642937): GTPase HRas isoform X1 [K02833]
  FZD10 (123625765): frizzled-10 [K02842]
  FZD9 (123632607): frizzled-9 [K02842]
  123621504: small subunit ribosomal protein S6e [K02991]
  123637699: small subunit ribosomal protein S6e [K02991]
  RPS6 (123645978): 40S ribosomal protein S6 [K02991]
  SOS1 (123636823): son of sevenless homolog 1 isoform X1 [K03099]
  SOS2 (123649468): son of sevenless homolog 2 [K03099]
  TNF (123631724): tumor necrosis factor [K03156]
  WNT1 (123640434): proto-oncogene Wnt-1 [K03209]
  EIF4B (123639783): eukaryotic translation initiation factor 4B isoform X1 [K03258]
  DROSHA (123648619): ribonuclease 3 isoform X1 [K03685; EC 3.1.26.3]
  PLAUR (123624016): urokinase plasminogen activator surface receptor isoform X1 [K03985]
  PRKACB (123635476): cAMP-dependent protein kinase catalytic subunit beta isoform X1 [K04345; EC 2.7.11.11]
  PRKACA (123637748): cAMP-dependent protein kinase catalytic subunit alpha isoform X1 [K04345; EC 2.7.11.11]
  EGFR (123647442): epidermal growth factor receptor isoform X1 [K04361; EC 2.7.10.1]
  FGFR1 (123626670): fibroblast growth factor receptor 1 isoform X1 [K04362; EC 2.7.10.1]
  GRB2 (123650792): growth factor receptor-bound protein 2 [K04364]
  BRAF (123647642): serine/threonine-protein kinase B-raf isoform X1 [K04365; EC 2.7.11.1]
  RAF1 (123638125): RAF proto-oncogene serine/threonine-protein kinase isoform X1 [K04366; EC 2.7.11.1]
  MAP2K1 (123631625): dual specificity mitogen-activated protein kinase kinase 1 [K04368; EC 2.7.12.2]
  MAP2K2 (123633879): dual specificity mitogen-activated protein kinase kinase 2 [K04369; EC 2.7.12.2]
  MAPK1 (123626228): mitogen-activated protein kinase 1 [K04371; EC 2.7.11.24]
  MAPK3 (123632778): mitogen-activated protein kinase 3 isoform X1 [K04371; EC 2.7.11.24]
  ELK1 (123628633): ETS domain-containing protein Elk-1 isoform X1 [K04375]
  MYC (123644625): myc proto-oncogene protein [K04377]
  FASLG (123634668): tumor necrosis factor ligand superfamily member 6 [K04389]
  FAS (123649928): tumor necrosis factor receptor superfamily member 6 isoform X1 [K04390]
  RAC1 (123631548): ras-related C3 botulinum toxin substrate 1 [K04392]
  CDC42 (123635868): cell division control protein 42 homolog [K04393]
  PAK1 (123642301): serine/threonine-protein kinase PAK 1 [K04409; EC 2.7.11.1]
  FLNA (123628484): filamin-A isoform X1 [K04437]
  MAPK14 (123632869): mitogen-activated protein kinase 14 isoform X1 [K04441; EC 2.7.11.24]
  MAPK13 (123632871): mitogen-activated protein kinase 13 [K04441; EC 2.7.11.24]
  MAPK12 (123640770): mitogen-activated protein kinase 12 [K04441; EC 2.7.11.24]
  MAPK11 (123640771): mitogen-activated protein kinase 11 isoform X1 [K04441; EC 2.7.11.24]
  TP53 (123650900): cellular tumor antigen p53 [K04451]
  AKT2 (123624322): RAC-beta serine/threonine-protein kinase isoform X1 [K04456; EC 2.7.11.1]
  AKT3 (123627566): RAC-gamma serine/threonine-protein kinase isoform X1 [K04456; EC 2.7.11.1]
  AKT1 (123643797): RAC-alpha serine/threonine-protein kinase [K04456; EC 2.7.11.1]
  SMAD2 (123621890): mothers against decapentaplegic homolog 2 [K04500]
  CCND1 (123642799): G1/S-specific cyclin-D1 isoform X1 [K04503]
  RHOA (123623278): transforming protein RhoA [K04513]
  123643616: transforming protein RhoA-like [K04513]
  ROCK1 (123621906): rho-associated protein kinase 1 [K04514; EC 2.7.11.39]
  CAMK2D (123627700): calcium/calmodulin-dependent protein kinase type II subunit delta isoform X1 [K04515; EC 2.7.11.17]
  CAMK2A (123638072): calcium/calmodulin-dependent protein kinase type II subunit alpha [K04515; EC 2.7.11.17]
  CAMK2B (123647608): calcium/calmodulin-dependent protein kinase type II subunit beta isoform X1 [K04515; EC 2.7.11.17]
  CAMK2G (123650285): calcium/calmodulin-dependent protein kinase type II subunit gamma isoform X1 [K04515; EC 2.7.11.17]
  DCN (123639456): decorin [K04660]
  RPS6KB1 (123620401): ribosomal protein S6 kinase beta-1 isoform X1 [K04688; EC 2.7.11.1]
  RPS6KB2 (123642847): ribosomal protein S6 kinase beta-2 isoform X1 [K04688; EC 2.7.11.1]
  STAT3 (123620960): signal transducer and activator of transcription 3 isoform X1 [K04692]
  CBL (123641479): E3 ubiquitin-protein ligase CBL isoform X1 [K04707; EC 2.3.2.27]
  ITPR1 (123623574): inositol 1,4,5-trisphosphate receptor type 1 isoform X1 [K04958]
  ITPR2 (123639915): inositol 1,4,5-trisphosphate receptor type 2 isoform X1 [K04959]
  ITPR3 (123632820): inositol 1,4,5-trisphosphate receptor type 3 isoform X1 [K04960]
  ERBB2 (123620839): receptor tyrosine-protein kinase erbB-2 isoform X1 [K05083; EC 2.7.10.1]
  ERBB3 (123639666): receptor tyrosine-protein kinase erbB-3 [K05084; EC 2.7.10.1]
  ERBB4 (123643488): receptor tyrosine-protein kinase erbB-4 isoform X1 [K05085; EC 2.7.10.1]
  IGF1R (123645036): insulin-like growth factor 1 receptor isoform X1 [K05087; EC 2.7.10.1]
  KDR (123624844): vascular endothelial growth factor receptor 2 isoform X1 [K05098; EC 2.7.10.1]
  MET (123646854): hepatocyte growth factor receptor isoform X1 [K05099; EC 2.7.10.1]
  IL12B (123638007): interleukin-12 subunit beta [K05425]
  VEGFA (123631928): vascular endothelial growth factor A [K05448]
  IGF1 (123639374): insulin-like growth factor I isoform X1 [K05459]
  HGF (123647201): hepatocyte growth factor isoform X1 [K05460]
  ACTB (123631525): actin, cytoplasmic 1 [K05692]
  ACTG1 (123650686): actin, cytoplasmic 2 [K05692]
  PTPN6 (123640090): tyrosine-protein phosphatase non-receptor type 6 isoform X1 [K05697; EC 3.1.3.48]
  SRC (123622361): proto-oncogene tyrosine-protein kinase Src [K05704; EC 2.7.10.2]
  FN1 (123644039): fibronectin isoform X1 [K05717]
  ITGB1 (123626683): integrin beta-1 isoform X1 [K05719]
  PTK2 (123644599): focal adhesion kinase 1 isoform X1 [K05725; EC 2.7.10.2]
  VAV3 (123634968): guanine nucleotide exchange factor VAV3 [K05730]
  VAV1 (123635877): proto-oncogene vav isoform X1 [K05730]
  VAV2 (123645814): guanine nucleotide exchange factor VAV2 [K05730]
  TIAM1 (123630677): rho guanine nucleotide exchange factor TIAM1 isoform X1 [K05731]
  SLC9A1 (123634341): sodium/hydrogen exchanger 1 [K05742]
  PXN (123625938): paxillin isoform X1 [K05760]
  RDX (123641723): radixin isoform X1 [K05762]
  MSN (123628595): moesin [K05763]
  PLCG2 (123625473): 1-phosphatidylinositol 4,5-bisphosphate phosphodiesterase gamma-2 [K05859; EC 3.1.4.11]
  PLCE1 (123650260): 1-phosphatidylinositol 4,5-bisphosphate phosphodiesterase epsilon-1 [K05860; EC 3.1.4.11]
  HCLS1 (123630496): hematopoietic lineage cell-specific protein [K06106]
  CTTN (123642794): src substrate cortactin isoform X1 [K06106]
  PTCH1 (123645901): protein patched homolog 1 isoform X1 [K06225]
  SMO (123646996): smoothened homolog isoform X1 [K06226]
  COL1A1 (123620722): collagen alpha-1(I) chain isoform X1 [K06236]
  COL1A2 (123647251): collagen alpha-2(I) chain [K06236]
  VTN (123620286): vitronectin [K06251]
  HSPG2 (123635874): LOW QUALITY PROTEIN: basement membrane-specific heparan sulfate proteoglycan core protein [K06255]
  CD44 (123642590): CD44 antigen isoform X1 [K06256]
  SDC1 (123636630): syndecan-1 [K06257]
  PPP1CC (123626056): serine/threonine-protein phosphatase PP1-gamma catalytic subunit [K06269; EC 3.1.3.16]
  PPP1CB (123636756): serine/threonine-protein phosphatase PP1-beta catalytic subunit [K06269; EC 3.1.3.16]
  PPP1CA (123642855): serine/threonine-protein phosphatase PP1-alpha catalytic subunit [K06269; EC 3.1.3.16]
  PPP1R12A (123639486): protein phosphatase 1 regulatory subunit 12A isoform X1 [K06270]
  PDPK1 (123631504): 3-phosphoinositide-dependent protein kinase 1 [K06276; EC 2.7.11.1]
  CAV1 (123647402): caveolin-1 isoform X1 [K06278]
  ITGA2 (123648225): integrin alpha-2 [K06481]
  ITGA5 (123639686): integrin alpha-5 [K06484]
  ITGAV (123643975): integrin alpha-V isoform X1 [K06487]
  ITGB3 (123620572): integrin beta-3 isoform X1 [K06493]
  CD63 (123639683): CD63 antigen [K06497]
  ITGB5 (123630462): integrin beta-5 [K06588]
  CDKN1A (123632883): cyclin-dependent kinase inhibitor 1 [K06625]
  123627975: E3 ubiquitin-protein ligase Mdm2-like [K06643; EC 2.3.2.27]
  MDM2 (123639534): E3 ubiquitin-protein ligase Mdm2 isoform X1 [K06643; EC 2.3.2.27]
  MTOR (123634479): serine/threonine-protein kinase mTOR [K07203; EC 2.7.11.1]
  PTPN11 (123626029): tyrosine-protein phosphatase non-receptor type 11 isoform X1 [K07293; EC 3.1.3.48]
  ARHGEF12 (123641456): rho guanine nucleotide exchange factor 12 isoform X1 [K07532]
  KRAS (123639921): GTPase KRas [K07827]
  NRAS (123635081): GTPase NRas [K07828]
  RRAS (123623815): ras-related protein R-Ras [K07829]
  RRAS2 (123642472): ras-related protein R-Ras2 [K07830]
  MRAS (123629770): ras-related protein M-Ras isoform X1 [K07831]
  HPSE (123627236): heparanase [K07964; EC 3.2.1.166]
  EZR (123633419): ezrin isoform X1 [K08007]
  GPC1 (123643960): glypican 1 [K08107]
  GPC3 (123628881): glypican 3 [K08109]
  LUM (123639457): lumican [K08122]
  HIF1A (123648307): hypoxia-inducible factor 1-alpha isoform X1 [K08268]
  HBEGF (123637855): proheparin-binding EGF-like growth factor [K08523]
  ESR1 (123633382): estrogen receptor isoform X1 [K08550]
  ARAF (123628637): serine/threonine-protein kinase A-Raf isoform X1 [K08845; EC 2.7.11.1]
  TWIST2 (123643218): twist-related protein 2 isoform X1 [K09069]
  TWIST1 (123646867): twist-related protein 1 [K09069]
  TFAP4 (123632323): transcription factor AP-4 isoform X1 [K09108]
  ANK2 (123627770): ankyrin-2 isoform X1 [K09255]
  ANK3 (123650207): ankyrin-3 isoform X1 [K09259]
  HOXD10 (123643495): homeobox protein Hox-D10 [K09295]
  HSPB2 (123641699): heat shock protein beta-2 [K09543]
  GAB1 (123638536): GRB2-associated-binding protein 1 isoform X1 [K09593]
  TLR2 (123638501): toll-like receptor 2 [K10159]
  TLR4 (123646094): toll-like receptor 4 [K10160]
  NANOG (123640057): homeobox protein NANOG [K10164]
  ANK1 (123626614): ankyrin-1 [K10380]
  SHH (123647279): sonic hedgehog protein [K11988]
  IHH (123643989): indian hedgehog protein [K11989]
  PPP1R12B (123626957): protein phosphatase 1 regulatory subunit 12B isoform X1 [K12329]
  ARHGEF1 (123624056): rho guanine nucleotide exchange factor 1 isoform X1 [K12330]
  FRS2 (123639528): fibroblast growth factor receptor substrate 2 [K12461]
  DDX5 (123620535): probable ATP-dependent RNA helicase DDX5 [K12823; EC 5.6.2.7]
  CAV2 (123647403): caveolin-2 [K12958]
  CAV3 (123623506): caveolin-3 [K12959]
  TGFB1 (123624079): transforming growth factor beta-1 proprotein isoform X1 [K13375]
  TGFB2 (123626839): transforming growth factor beta-2 proprotein isoform X1 [K13376]
  IGF2 (123642914): insulin-like growth factor II isoform X1 [K13769]
  SDC2 (123645182): syndecan-2 [K16336]
  SDC4 (123622621): syndecan-4 [K16338]
  IQGAP1 (123645104): ras GTPase-activating-like protein IQGAP1 [K16848]
  THBS1 (123621930): thrombospondin-1 [K16857]
  PDCD4 (123650226): programmed cell death protein 4 [K16865]
  TIMP3 (123639328): metalloproteinase inhibitor 3 [K16866]
  NUDT16L1 (123632339): NUDT16-like protein 1 [K16867]
  ROCK2 (123636599): rho-associated protein kinase 2 isoform X1 [K17388; EC 2.7.11.39]
  PPP1R12C (123624687): protein phosphatase 1 regulatory subunit 12C isoform X1 [K17457]
  FGF2 (123638827): LOW QUALITY PROTEIN: fibroblast growth factor 2 [K18497]
  PRKCB (123632490): protein kinase C beta type isoform X1 [K19662; EC 2.7.11.13]
  PRKCG (123624654): LOW QUALITY PROTEIN: protein kinase C gamma type [K19663; EC 2.7.11.13]
